MapMan bin: RNA biosynthesis > RNA polymerase II-dependent transcription > transcription co-activation > SAGA complex > SPT recruitment module > component ADA1
Species: Lonicera japonica
Database: MapMan bin assignment (PLAZA 5.0)
Identifier: 15.3.4.3.3.2
Parent bin: RNA biosynthesis > RNA polymerase II-dependent transcription > transcription co-activation > SAGA complex > SPT recruitment module

Genes assigned to this bin (5):
- Lj4P160T50
- Lj5C83T5
- Lj9P326T52
- Lj7C90T8
- Lj7P750T39
